Galactose metabolism in Zobellia galactanivorans

Class: Carbohydrate metabolism. Proteins placed by automatic annotation (unreviewed entries).

Member: UDP-glucose 4-epimerase (EC 5.1.3.2). Genes: galE (zobellia_2323, G0LBV2)
  UDP-alpha-D-glucose = UDP-alpha-D-galactose [RHEA:22168]
